# Coenzyme metabolism > phylloquinone biosynthesis > 2-succinylbenzoate:CoA ligase (MenE)

Organism: Malus domestica
Source: MapMan bin assignment (PLAZA 5.0)

Genes assigned to this bin (2):
- MD10G1252900
- MD05G1272800

Identifier: 7.14.4
Parent bin: Coenzyme metabolism > phylloquinone biosynthesis
